Carbohydrate metabolism > nucleotide sugar biosynthesis > UDP-D-glucuronic acid biosynthesis > myo-inositol oxidation pathway (MIOP) > multifunctional UDP-monosaccharide pyrophosphorylase
Beta vulgaris, MapMan bin assignment (PLAZA 5.0)

Identifier: 3.13.3.2.3
Parent bin: Carbohydrate metabolism > nucleotide sugar biosynthesis > UDP-D-glucuronic acid biosynthesis > myo-inositol oxidation pathway (MIOP)

Genes assigned to this bin (1):
- EL10Ac1g01366
